L-serine biosynthesis in Enterovirga aerilata

Class: Amino-acid biosynthesis. Proteins placed by automatic annotation (unreviewed entries).

Sub-pathway: L-serine from 3-phospho-D-glycerate
Step 1 of 3: phosphoglycerate dehydrogenase (EC 1.1.1.95); 2-oxoglutarate reductase (EC 1.1.1.399). Genes: serA (HJG44_08215, A0A849HXW8), HJG44_20775 (A0A849IBL6)
  (2R)-3-phosphoglycerate + NAD(+) = 3-phosphooxypyruvate + NADH + H(+) [RHEA:12641]
  (R)-2-hydroxyglutarate + NAD(+) = 2-oxoglutarate + NADH + H(+) [RHEA:49612]
Step 2 of 3: phosphoserine transaminase (EC 2.6.1.52). Genes: HJG44_20785 (A0A849IF98)
  O-phospho-L-serine + 2-oxoglutarate = 3-phosphooxypyruvate + L-glutamate [RHEA:14329]
Step 3 of 3: phosphoserine phosphatase (EC 3.1.3.3). Genes: serB (HJG44_03430, A0A849I273)
  O-phospho-L-serine + H2O = L-serine + phosphate [RHEA:21208]
  O-phospho-D-serine + H2O = D-serine + phosphate [RHEA:24873]
